MapMan bin: Lipid metabolism > lipid droplet-associated activities > dehydrogenase (STEROLEOSIN/SLO/HSD)
Species: Utricularia gibba
Database: MapMan bin assignment (PLAZA 5.0)
Identifier: 5.9.4
Parent bin: Lipid metabolism > lipid droplet-associated activities

Genes assigned to this bin (2):
- unitig_22.g6249
- unitig_744.g24642
